Upstream protein: Rrm2
Organism: Mus musculus (translated from human by orthology)
Modification: phosphorylation
Evidence: text mining, prediction, high-throughput screens or automatic expansion of pathway diagrams; not curated as such by hand; the effect may be indirect
Protein name: Ribonucleoside-diphosphate reductase subunit M2

Proteins and sites reported downstream:
1. Chek1: Ser345 [REACH; PMID 25375241]
2. Chek2: Thr68 [REACH; PMID 25375241]; Thr77 [REACH; PMID 25375241]
3. Rpa2: Ser33 [REACH; PMID 25375241]